A KEGG organism pathway
Organism: Tenacibaculum maritimum (Prokaryotes > Bacteria > Bacteroidota > Tenacibaculum)
The steps and any description are KEGG's general ones. This genome's genes are matched to them by orthology.

Reaction sequence 1 (genes listed for only part of it):
(1) L-Tryptophan => L-Formylkynurenine. L-Tryptophan + Oxygen <=> L-Formylkynurenine (R00678, EC 1.13.11.11). Catalysed by tryptophan 2,3-dioxygenase: kynA (MARIT_0188).
(2) L-Formylkynurenine => L-Kynurenine. Reaction R01959. No gene is listed for this step.
(3) L-Kynurenine => 3-Hydroxy-L-kynurenine. L-Kynurenine + Oxygen + NADPH + H+ <=> 3-Hydroxy-L-kynurenine + NADP+ + H2O (R01960, EC 1.14.13.9). Catalysed by kynurenine 3-monooxygenase: kmo (MARIT_1042).
(4) 3-Hydroxy-L-kynurenine => 3-Hydroxyanthranilate. 3-Hydroxy-L-kynurenine + H2O <=> 3-Hydroxyanthranilate + L-Alanine (R02668, EC 3.7.1.3). Catalysed by kynureninase: kynU (MARIT_1041).
(5) 3-Hydroxyanthranilate => 2-Amino-3-carboxymuconate semialdehyde. 3-Hydroxyanthranilate + Oxygen <=> 2-Amino-3-carboxymuconate semialdehyde (R02665, EC 1.13.11.6). Catalysed by 3-hydroxyanthranilate 3,4-dioxygenase: nbaC (MARIT_1049).
(6) 2-Amino-3-carboxymuconate semialdehyde => 2-Aminomuconate semialdehyde. 2-Amino-3-carboxymuconate semialdehyde <=> 2-Aminomuconate semialdehyde + CO2 (R04323, EC 4.1.1.45). Catalysed by aminocarboxymuconate-semialdehyde decarboxylase: MARIT_1050.
(7) 2-Aminomuconate semialdehyde => 2-Aminomuconate. 2-Aminomuconate semialdehyde + NAD+ + H2O <=> 2-Aminomuconate + H+ + NADH (R03889, EC 1.2.1.32). Catalysed by aminomuconate-semialdehyde/2-hydroxymuconate-6-semialdehyde dehydrogenase: dmpC (MARIT_1046).

Further reactions:
  5-Hydroxy-L-tryptophan => Serotonin. 5-Hydroxy-L-tryptophan <=> Serotonin + CO2 (R02701, EC 4.1.1.28). Catalysed by aromatic-L-amino-acid/L-tryptophan decarboxylase: MARIT_1331.
  L-Tryptophan => Tryptamine. L-Tryptophan <=> Tryptamine + CO2 (R00685, EC 4.1.1.105, 4.1.1.28). Catalysed by aromatic-L-amino-acid/L-tryptophan decarboxylase: MARIT_1331.
  3-Hydroxyanthranilate => Cinnavalininate. 2 3-Hydroxyanthranilate + 4 Oxygen <=> Cinnavalininate + 2 Superoxide + 2 Hydrogen peroxide + 2 H+ (R02670, EC 1.11.1.21, 1.11.1.6). Catalysed by catalase: katB (MARIT_2408); catalase-peroxidase: katG (MARIT_0946).
  Indole-3-acetaldehyde => Indole-3-acetate. Indole-3-acetaldehyde + NAD+ + H2O <=> Indole-3-acetate + NADH + H+ (R02678, EC 1.2.1.3). Catalysed by aldehyde dehydrogenase (NAD+): aldH (MARIT_0525).
  L-Formylkynurenine => Formylanthranilate. L-Formylkynurenine + H2O <=> Formylanthranilate + L-Alanine (R03936, EC 3.7.1.3). Catalysed by kynureninase: kynU.
  L-Kynurenine => Anthranilate. L-Kynurenine + H2O <=> Anthranilate + L-Alanine (R00987, EC 3.7.1.3). Catalysed by kynureninase: kynU.
  2-Oxoadipate => Glutaryl-CoA. 2-Oxoadipate + CoA + NAD+ <=> Glutaryl-CoA + CO2 + NADH + H+ (R01933, EC 1.2.1.-). Catalysed by dihydrolipoyl dehydrogenase: lpdA (MARIT_2062), lpd (MARIT_0782); 2-oxoglutarate dehydrogenase E2 component (dihydrolipoamide succinyltransferase): sucB (MARIT_3070), MARIT_1960.
  Glutaryl-CoA => Crotonoyl-CoA. Glutaryl-CoA + Electron-transferring flavoprotein <=> Crotonoyl-CoA + Reduced electron-transferring flavoprotein + CO2 (R02488, EC 1.3.8.6). Catalysed by glutaryl-CoA dehydrogenase: MARIT_3145.
  Acetoacetyl-CoA => Acetyl-CoA. 2 Acetyl-CoA <=> CoA + Acetoacetyl-CoA (R00238, EC 2.3.1.9). Catalysed by acetyl-CoA C-acetyltransferase: phbA (MARIT_2188), MARIT_0504.
  2-Aminomuconate => gamma-Oxalocrotonate. 2-Aminomuconate + H2O <=> gamma-Oxalocrotonate + Ammonia (R03887, EC 3.5.99.5). Catalysed by 2-aminomuconate deaminase: amnD (MARIT_1043).
  5-Hydroxykynurenine => 5-Hydroxykynurenamine. 5-Hydroxykynurenamine + CO2 <=> 5-Hydroxykynurenine (R04909, EC 4.1.1.28). Catalysed by aromatic-L-amino-acid/L-tryptophan decarboxylase: MARIT_1331.
  5-Hydroxyindoleacetaldehyde => 5-Hydroxyindoleacetate. 5-Hydroxyindoleacetaldehyde + NAD+ + H2O <=> 5-Hydroxyindoleacetate + H+ + NADH (R04903, EC 1.2.1.3). Catalysed by aldehyde dehydrogenase (NAD+): aldH.

This pathway is Tryptophan metabolism - Tenacibaculum maritimum.
KEGG pathway tmar00380
Class: Metabolism > Amino acid metabolism
